NAD(+) biosynthesis in Castellaniella defragrans 65Phen

Class: Cofactor biosynthesis. Proteins placed by automatic annotation (unreviewed entries).

Sub-pathway: iminoaspartate from L-aspartate (oxidase route)
Step 1 of 1: L-aspartate oxidase (EC 1.4.3.16). Genes: BN940_10291 (W8WXM6)
  L-aspartate + O2 = iminosuccinate + H2O2 [RHEA:25876]

Sub-pathway: nicotinate D-ribonucleotide from nicotinate
Step 1 of 1: nicotinate phosphoribosyltransferase (EC 6.3.4.21). Genes: pncB (BN940_12156, W8X4K8)
  5-phospho-alpha-D-ribose 1-diphosphate + nicotinate + ATP + H2O = nicotinate beta-D-ribonucleotide + ADP + phosphate + diphosphate [RHEA:36163]

Sub-pathway: quinolinate from iminoaspartate
Step 1 of 1: quinolinate synthase (EC 2.5.1.72). Genes: BN940_10281 (W8X4P4)
  iminosuccinate + dihydroxyacetone phosphate = quinolinate + phosphate + 2 H2O + H(+) [RHEA:25888]

Sub-pathway: nicotinate D-ribonucleotide from quinolinate
Step 1 of 1: nicotinate-nucleotide diphosphorylase (carboxylating) (EC 2.4.2.19). Genes: BN940_10286 (W8X3Z8)
  nicotinate beta-D-ribonucleotide + CO2 + diphosphate = quinolinate + 5-phospho-alpha-D-ribose 1-diphosphate + 2 H(+) [RHEA:12733]

Sub-pathway: deamido-NAD(+) from nicotinate D-ribonucleotide
Step 1 of 1: nicotinate-nucleotide adenylyltransferase (EC 2.7.7.18). Genes: nadD (BN940_12216, W8WZ74)
  nicotinate beta-D-ribonucleotide + ATP + H(+) = deamido-NAD(+) + diphosphate [RHEA:22860]

Sub-pathway: NAD(+) from deamido-NAD(+) (ammonia route)
Step 1 of 1: NAD(+) synthase (EC 6.3.1.5). Genes: nadE (BN940_03966, W8X1X7)
  deamido-NAD(+) + NH4(+) + ATP = AMP + diphosphate + NAD(+) + H(+) [RHEA:21188]
